Organism: Helicobacter hepaticus ATCC 51449. Proteins placed by automatic annotation (unreviewed entries).

Sub-pathway: carbamoyl phosphate from bicarbonate
Step 1 of 1: carbamoyl-phosphate synthase (glutamine-hydrolyzing) (EC 6.3.5.5); carbamoyl-phosphate synthase (ammonia) (EC 6.3.4.16). Genes: carB (HH_1688, Q7VFI8)
  hydrogencarbonate + L-glutamine + 2 ATP + H2O = carbamoyl phosphate + L-glutamate + 2 ADP + phosphate + 2 H(+) [RHEA:18633]
  hydrogencarbonate + NH4(+) + 2 ATP = carbamoyl phosphate + 2 ADP + phosphate + 2 H(+) [RHEA:18029]

Pathway: L-arginine biosynthesis (amino-acid biosynthesis) in Helicobacter hepaticus ATCC 51449.
